Acetyl-CoA biosynthesis in Ectothiorhodospira mobilis

Class: Metabolic intermediate biosynthesis. Proteins placed by automatic annotation (unreviewed entries).

Sub-pathway: acetyl-CoA from acetate
Step 1 of 2: acetate kinase (EC 2.7.2.1). Genes: ackA (SAMN05421721_102241, A0A1I4PUK5)
  acetate + ATP = acetyl phosphate + ADP [RHEA:11352]
